Dimethylallyl diphosphate biosynthesis in Burkholderia gladioli BSR3

Class: Isoprenoid biosynthesis. Proteins placed by automatic annotation (unreviewed entries).

Sub-pathway: dimethylallyl diphosphate from (2E)-4-hydroxy-3-methylbutenyl diphosphate
Step 1 of 1: 4-hydroxy-3-methylbut-2-enyl diphosphate reductase (EC 1.17.7.4). Genes: ispH (bgla_1g32020, F2LGR6)
  isopentenyl diphosphate + 2 oxidized [2Fe-2S]-[ferredoxin] + H2O = (2E)-4-hydroxy-3-methylbut-2-enyl diphosphate + 2 reduced [2Fe-2S]-[ferredoxin] + 2 H(+) [RHEA:24488]
  dimethylallyl diphosphate + 2 oxidized [2Fe-2S]-[ferredoxin] + H2O = (2E)-4-hydroxy-3-methylbut-2-enyl diphosphate + 2 reduced [2Fe-2S]-[ferredoxin] + 2 H(+) [RHEA:24825]
Step 1 of 1: 4-hydroxy-3-methylbut-2-enyl diphosphate reductase (EC 1.17.7.4). Genes: ispH (bgla_2g29080, F2LR77)
  dimethylallyl diphosphate + 2 oxidized [2Fe-2S]-[ferredoxin] + H2O = (2E)-4-hydroxy-3-methylbut-2-enyl diphosphate + 2 reduced [2Fe-2S]-[ferredoxin] + 2 H(+) [RHEA:24825]
  isopentenyl diphosphate + 2 oxidized [2Fe-2S]-[ferredoxin] + H2O = (2E)-4-hydroxy-3-methylbut-2-enyl diphosphate + 2 reduced [2Fe-2S]-[ferredoxin] + 2 H(+) [RHEA:24488]
